# SNCA
Organism: Gallus gallus

Receptors in cell-cell communication lists:
1. LAG3: listed by ConnectomeDB2025; inferred from the human pair; PMID 27708076